EMBL GEMs Lactobacillus harbinensis DSM 16991: Murein Biosynthesis
Organism: Lactobacillus harbinensis DSM 16991
3 reactions and 4 genes.
The model file names no subsystems; reactions are grouped by the subsystem or pathway that their identifiers have in BiGG, VMH, KEGG or MetaCyc, so a group may be only a fragment of its pathway.

1. Murein D,D-carboxypeptidase (murein5p3p) (periplasm) (MDDCP5pp), EC 3.4.16.4
   H2O + Two linked disacharide pentapeptide and tripeptide murein units (uncrosslinked, middle of chain) -> D-Alanine + Two linked disacharide tetrapeptide and tripeptide murein units (uncrosslinked, middle of chain)  (periplasm)
   Genes: WP_051225492.1

2. Murein polymerizing transglycosylase (MPTG)
   2 Undecaprenyl-diphospho-N-acetylmuramoyl-(N-acetylglucosamine)-L-ala-D-glu-meso-2,6-diaminopimeloyl-D-ala-D-ala [cytosol] -> 2 H+ [cytosol] + 2 Undecaprenyl diphosphate [cytosol] + Two linked disacharide pentapeptide murein units (uncrosslinked, middle of chain) [periplasm]
   Genes: FMM01_RS03590 [WP_027827318_1] or WP_081674908.1 or FMM01_RS02955 [WP_081674935_1]

3. Murein crosslinking transpeptidase 1B:(A2pm->A2pm) (periplasm) (MCTP1Bpp)
   Two linked disacharide pentapeptide murein units (uncrosslinked, middle of chain) -> D-Alanyl-D-alanine + Two disacharide linked murein units, pentapeptide corsslinked tripeptide (A2pm->A2pm) (middle of chain)  (periplasm)
   Genes: WP_081674908.1